Hydrogen sulfide biosynthesis in Pelagibaculum spongiae

Class: Sulfur metabolism. Proteins placed by automatic annotation (unreviewed entries).

Sub-pathway: sulfite from sulfate
Step 1 of 3: sulfate adenylyltransferase (EC 2.7.7.4). Genes: cysN (DC094_06440, A0A2V1GV04), cysD (DC094_12035, A0A2V1GWC7), cysN (DC094_12030, A0A2V1H235), cysD (DC094_06445, A0A2V1H3L7)
  sulfate + ATP + H(+) = adenosine 5'-phosphosulfate + diphosphate [RHEA:18133]
Step 2 of 3: adenylyl-sulfate kinase (EC 2.7.1.25). Genes: cysC (DC094_06455, A0A2V1GY32)
  adenosine 5'-phosphosulfate + ATP = 3'-phosphoadenylyl sulfate + ADP + H(+) [RHEA:24152]

Not placed at a step:
Other members. Genes: DC094_20740 (A0A2V1GQ89)
